Organism: Ureibacillus thermosphaericus A1, genome GCF_002370195.2 (Bacilli); 21 of 26 orthologous groups of one pathway present.

- AlaS, Alanyl-tRNA synthetase (COG0013; EC 6.1.1.7): UtA1_RS12075 (WP_096551287.1, 886 aa)
  tRNA(Ala) + L-alanine + ATP = L-alanyl-tRNA(Ala) + AMP + diphosphate
- ArgS, Arginyl-tRNA synthetase (COG0018; EC 6.1.1.19): UtA1_RS05485 (WP_096550304.1, 555 aa)
  tRNA(Arg) + L-arginine + ATP = L-arginyl-tRNA(Arg) + AMP + diphosphate
- AspS, Aspartyl-tRNA synthetase (COG0173; EC 6.1.1.12): UtA1_RS12275 (WP_096551325.1, 589 aa)
  tRNA(Asp) + L-aspartate + ATP = L-aspartyl-tRNA(Asp) + AMP + diphosphate
- CysS, Cysteinyl-tRNA synthetase (COG0215; EC 6.1.1.16): UtA1_RS03400 (WP_016838534.1, 467 aa)
  tRNA(Cys) + L-cysteine + ATP = L-cysteinyl-tRNA(Cys) + AMP + diphosphate
- GatA, Asp-tRNAAsn/Glu-tRNAGln amidotransferase A subunit or related amidase (COG0154; EC 6.3.5.7): UtA1_RS00820 (WP_096549740.1, 486 aa)
  L-glutamyl-tRNA(Gln) + L-glutamine + ATP + H2O = L-glutaminyl-tRNA(Gln) + L-glutamate + ADP + phosphate + H(+)
- GatB, Asp-tRNAAsn/Glu-tRNAGln amidotransferase B subunit (COG0064): UtA1_RS00815 (WP_016838750.1, 481 aa)
- GatC, Asp-tRNAAsn/Glu-tRNAGln amidotransferase C subunit (COG0721): UtA1_RS00825 (WP_016838752.1, 97 aa)
- GRS1, Glycyl-tRNA synthetase (COG0423; EC 6.1.1.14): UtA1_RS11775 (WP_016838557.1, 461 aa)
  tRNA(Gly) + glycine + ATP = glycyl-tRNA(Gly) + AMP + diphosphate
- HisS, Histidyl-tRNA synthetase (COG0124; EC 6.1.1.21): UtA1_RS12280 (WP_096551327.1, 425 aa)
  tRNA(His) + L-histidine + ATP = L-histidyl-tRNA(His) + AMP + diphosphate + H(+)
- IleS, Isoleucyl-tRNA synthetase (COG0060; EC 6.1.1.5): UtA1_RS07780 (WP_016837490.1, 920 aa)
  tRNA(Ile) + L-isoleucine + ATP = L-isoleucyl-tRNA(Ile) + AMP + diphosphate
- LeuS, Leucyl-tRNA synthetase (COG0495; EC 6.1.1.4): UtA1_RS13570 (WP_096551624.1, 804 aa)
  tRNA(Leu) + L-leucine + ATP = L-leucyl-tRNA(Leu) + AMP + diphosphate
- LysU, Lysyl-tRNA synthetase (class II) (COG1190; EC 6.1.1.6): UtA1_RS02275 (WP_172597811.1, 499 aa)
  tRNA(Lys) + L-lysine + ATP = L-lysyl-tRNA(Lys) + AMP + diphosphate
- MetG, Methionyl-tRNA synthetase (COG0143; EC 6.1.1.10): UtA1_RS02475 (WP_096549932.1, 654 aa)
  tRNA(Met) + L-methionine + ATP = L-methionyl-tRNA(Met) + AMP + diphosphate
- PheS, Phenylalanyl-tRNA synthetase alpha subunit (COG0016; EC 6.1.1.20): UtA1_RS12970 (WP_096551455.1, 345 aa)
  tRNA(Phe) + L-phenylalanine + ATP = L-phenylalanyl-tRNA(Phe) + AMP + diphosphate + H(+)
- PheT, Phenylalanyl-tRNA synthetase beta subunit (COG0072; EC 6.1.1.20): UtA1_RS12965 (WP_096551453.1, 801 aa)
  tRNA(Phe) + L-phenylalanine + ATP = L-phenylalanyl-tRNA(Phe) + AMP + diphosphate + H(+)
- ProS, Prolyl-tRNA synthetase (COG0442; EC 6.1.1.15): UtA1_RS08390 (WP_096552464.1, 566 aa), UtA1_RS11065 (WP_096551059.1, 478 aa)
  tRNA(Pro) + L-proline + ATP = L-prolyl-tRNA(Pro) + AMP + diphosphate
- SerS, Seryl-tRNA synthetase (COG0172; EC 6.1.1.11): UtA1_RS02690 (WP_096549956.1, 428 aa)
  (1) tRNA(Ser) + L-serine + ATP = L-seryl-tRNA(Ser) + AMP + diphosphate + H(+). (2) tRNA(Sec) + L-serine + ATP = L-seryl-tRNA(Sec) + AMP + diphosphate + H(+)
- TrpS, Tryptophanyl-tRNA synthetase (COG0180; EC 6.1.1.2): UtA1_RS07005 (WP_016838221.1, 331 aa)
  tRNA(Trp) + L-tryptophan + ATP = L-tryptophyl-tRNA(Trp) + AMP + diphosphate + H(+)
- TyrS, Tyrosyl-tRNA synthetase (COG0162; EC 6.1.1.1): UtA1_RS13375 (WP_096551560.1, 422 aa)
  tRNA(Tyr) + L-tyrosine + ATP = L-tyrosyl-tRNA(Tyr) + AMP + diphosphate + H(+)
- ThrS, Threonyl-tRNA synthetase (COG0441; EC 6.1.1.3): UtA1_RS13055 (WP_096551477.1, 643 aa)
  tRNA(Thr) + L-threonine + ATP = L-threonyl-tRNA(Thr) + AMP + diphosphate + H(+)
- ValS, Valyl-tRNA synthetase (COG0525; EC 6.1.1.9): UtA1_RS12475 (WP_096551362.1, 881 aa)
  tRNA(Val) + L-valine + ATP = L-valyl-tRNA(Val) + AMP + diphosphate
Not found in this genome: AsnS (COG0017), GlyS (COG0751), GlyQ (COG0752), LysS (COG1384), SepRS (COG2024)

Pathway or system: Aminoacyl-tRNA synthetases.
